Translation factors in Kaustia mangrovi R1DC25

Genome GCF_015482775.1 (Alphaproteobacteria); 10 of 21 orthologous groups present.

- TufA, Translation elongation factor EF-Tu, a GTPase (COG0050): HW532_RS00365 (WP_213162543.1, 391 aa), HW532_RS00430 (WP_213162555.1, 391 aa)
- Pth, Peptidyl-tRNA hydrolase (COG0193; EC 3.1.1.29): HW532_RS17285 (WP_213161656.1, 206 aa)
- PrfA, Protein chain release factor RF1 (COG0216): HW532_RS10335 (WP_213164284.1, 357 aa)
- Efp, Translation elongation factor P (EF-P)/translation initiation factor 5A (eIF-5A) (COG0231): HW532_RS15290 (WP_213161289.1, 188 aa)
- Tsf, Translation elongation factor EF-Ts (COG0264): HW532_RS01205 (WP_213162689.1, 309 aa)
- InfA, Translation initiation factor IF-1 (COG0361): HW532_RS07370 (WP_213163771.1, 72 aa)
- FusA, Translation elongation factor EF-G, a GTPase (COG0480): HW532_RS00425 (WP_213162554.1, 691 aa), HW532_RS14175 (WP_213161088.1, 683 aa)
- InfB, Translation initiation factor IF-2, a GTPase (COG0532): HW532_RS12505 (WP_213160802.1, 869 aa)
- PrfB, Protein chain release factor PrfB (COG1186): HW532_RS19865 (WP_213162120.1, 379 aa)
- PrfC, Peptide chain release factor RF-3 (COG4108): HW532_RS02940 (WP_246479920.1, 515 aa)
Not found in this genome: SUI1 (COG0023), InfC (COG0290), SUI2 (COG1093), GCD2 (COG1184), eRF1 (COG1503), GCD7 (COG1601), TIF6 (COG1976), EFB1 (COG2092), SelB (COG3276), TEF1 (COG5256), GCD11 (COG5257)
